RNA biosynthesis > organelle machinery > RNA polymerase activities > plastid-encoded RNA polymerase (PEP) complex > essential co-factor components > component PAP8/TAC6
Brachypodium distachyon, MapMan bin assignment (PLAZA 5.0)

Identifier: 15.6.1.2.2.8
Parent bin: RNA biosynthesis > organelle machinery > RNA polymerase activities > plastid-encoded RNA polymerase (PEP) complex > essential co-factor components

Genes assigned to this bin (2):
- Bradi4g24722
- LOC100832200 (uncharacterized LOC100832200)
